A KEGG organism pathway
Organism: Candidatus Nanopelagicus abundans (Prokaryotes > Bacteria > Actinomycetota > Nanopelagicus)
Derived from the reference map by orthology, which does not show that the pathway is active here.
Only part of this genome's gene assignments is listed here.

Reactions:
* alpha-D-Glucose 6-phosphate <=> D-Fructose 6-phosphate (R13199, EC 5.3.1.9). Catalysed by glucose-6-phosphate isomerase: B1sIIB91_03280.
* D-Fructose 6-phosphate => D-Fructose 1,6-bisphosphate. ATP + D-Fructose 6-phosphate <=> ADP + D-Fructose 1,6-bisphosphate (R00756, EC 2.7.1.11). Catalysed by 6-phosphofructokinase 2: B1sIIB91_02110.
* D-Glyceraldehyde 3-phosphate <=> 3-Phospho-D-glyceroyl phosphate. D-Glyceraldehyde 3-phosphate + Orthophosphate + NAD+ <=> 3-Phospho-D-glyceroyl phosphate + NADH + H+ (R01061, EC 1.2.1.12). Catalysed by glyceraldehyde 3-phosphate dehydrogenase (phosphorylating): B1sIIB91_03305.
* 3-Phospho-D-glycerate <=> 2-Phospho-D-glycerate. 2-Phospho-D-glycerate <=> 3-Phospho-D-glycerate (R01518, EC 5.4.2.11). Catalysed by 2,3-bisphosphoglycerate-dependent phosphoglycerate mutase: B1sIIB91_05350.
* 2-Phospho-D-glycerate <=> Phosphoenolpyruvate. 2-Phospho-D-glycerate <=> Phosphoenolpyruvate + H2O (R00658, EC 4.2.1.11). Catalysed by enolase 1/2/3: B1sIIB91_05045.
* Enzyme N6-(dihydrolipoyl)lysine <=> Enzyme N6-(lipoyl)lysine. Enzyme N6-(dihydrolipoyl)lysine + NAD+ <=> Enzyme N6-(lipoyl)lysine + NADH + H+ (R07618, EC 1.8.1.4). Catalysed by dihydrolipoyl dehydrogenase: B1sIIB91_02455.
* alpha-D-Glucose <=> beta-D-Glucose (R01602, EC 5.1.3.3). Catalysed by aldose 1-epimerase: B1sIIB91_05405.
* alpha-D-Glucose 6-phosphate <=> beta-D-Glucose 6-phosphate (R02739, EC 5.3.1.9). Catalysed by glucose-6-phosphate isomerase: B1sIIB91_03280.
* alpha-D-Glucose 6-phosphate <=> beta-D-Fructose 6-phosphate (R02740, EC 5.3.1.9). Catalysed by glucose-6-phosphate isomerase: B1sIIB91_03280.

Name of this pathway: Glycolysis / Gluconeogenesis - Candidatus Nanopelagicus abundans
KEGG pathway nab00010
Class: Metabolism > Carbohydrate metabolism

Modules complete in this genome:
* Glycolysis, core module involving three-carbon compounds (M00002)
* Glycolysis (Embden-Meyerhof pathway), glucose => pyruvate (M00001)
